Protein biosynthesis > organelle machinery > mitochondrial ribosome > large ribosomal subunit proteome > component mtRPL2-C-terminal
Lupinus albus, MapMan bin assignment (PLAZA 5.0)

Identifier: 17.7.1.1.3
Parent bin: Protein biosynthesis > organelle machinery > mitochondrial ribosome > large ribosomal subunit proteome

Genes assigned to this bin (2):
- Lalb_Chr04g0262291
- Lalb_Chr25g0279121
